Pathway: Lysine degradation - Psychrobacter urativorans
KEGG pathway pur00310
Organism: Psychrobacter urativorans (Prokaryotes > Bacteria > other Gammaproteobacteria > Psychrobacter)
Projected from a reference pathway through KEGG orthologs, so not all of it need apply to this organism.
Class: Metabolism > Amino acid metabolism

Lysine degradation, bacteria, L-lysine => D-lysine => succinate (module M00960, partly present)
Step 1: L-Lysine <=> D-Lysine (R00460, EC 5.1.1.10). Catalysed by amino-acid racemase: AOC03_06530.
Step 2: D-Lysine <=> 6-Amino-2-oxohexanoate (R13034). Catalysed by D-lysine oxidase: AOC03_11310.
Step 3: 6-Amino-2-oxohexanoate => Delta1-Piperideine-2-carboxylate. 6-Amino-2-oxohexanoate <=> Delta1-Piperideine-2-carboxylate + H2O (R04175). Non-enzymatic.
Step 4: Delta1-Piperideine-2-carboxylate => L-Pipecolate. Reaction R02203. No gene is listed for this step.
Step 5: L-Pipecolate => (S)-2,3,4,5-Tetrahydropyridine-2-carboxylate. (S)-2,3,4,5-Tetrahydropyridine-2-carboxylate <=> L-Pipecolate (R08414). Catalysed by L-pipecolate oxidase: AOC03_11350.
Step 6: (S)-2,3,4,5-Tetrahydropyridine-2-carboxylate => L-2-Aminoadipate 6-semialdehyde. Reaction R02317. No gene is listed for this step.
Step 7: L-2-Aminoadipate 6-semialdehyde <=> L-2-Aminoadipate (R13037). Catalysed by L-aminoadipate-semialdehyde dehydrogenase: AOC03_11340.
Step 8: L-2-Aminoadipate <=> 2-Oxoadipate. L-2-Aminoadipate + 2-Oxoglutarate <=> 2-Oxoadipate + L-Glutamate (R01939, EC 2.6.1.39). Catalysed by 2-aminoadipate transaminase: AOC03_11330, AOC03_11700.
Step 9: 2-Oxoadipate => (R)-2-Hydroxyglutarate. 2-Oxoadipate + Oxygen <=> (R)-2-Hydroxyglutarate + CO2 (R13011, EC 1.13.11.93). Catalysed by 2-oxoadipate dioxygenase/decarboxylase: AOC03_11335, AOC03_11705.
Step 10: (R)-2-Hydroxyglutarate => 2-Oxoglutarate. Reaction R13036. No gene is listed for this step.
Step 11: 2-Oxoglutarate => Succinate. Reaction R12216. No gene is listed for this step.

Further reactions
  5-Oxopentanoate <=> Glutarate. 5-Oxopentanoate + NAD+ + H2O <=> Glutarate + NADH + H+ (R02401, EC 1.2.1.20). Catalysed by succinate-semialdehyde dehydrogenase / glutarate-semialdehyde dehydrogenase: gabD (AOC03_02480).
  Crotonoyl-CoA => (S)-3-Hydroxybutanoyl-CoA. (S)-3-Hydroxybutanoyl-CoA <=> Crotonoyl-CoA + H2O (R03026, EC 4.2.1.17). Catalysed by 3-hydroxyacyl-CoA dehydrogenase / enoyl-CoA hydratase / 3-hydroxybutyryl-CoA epimerase / enoyl-CoA isomerase: fadB (AOC03_05160).
  (S)-3-Hydroxybutanoyl-CoA <=> Acetoacetyl-CoA. (S)-3-Hydroxybutanoyl-CoA + NAD+ <=> Acetoacetyl-CoA + NADH + H+ (R01975, EC 1.1.1.35). Catalysed by 3-hydroxyacyl-CoA dehydrogenase / enoyl-CoA hydratase / 3-hydroxybutyryl-CoA epimerase / enoyl-CoA isomerase: fadB.
  Acetoacetyl-CoA => Acetyl-CoA. 2 Acetyl-CoA <=> CoA + Acetoacetyl-CoA (R00238, EC 2.3.1.9). Catalysed by acetyl-CoA C-acetyltransferase: AOC03_11265, AOC03_07860.
  [Dihydrolipoyllysine-residue succinyltransferase] S-glutaryldihydrolipoyllysine => Glutaryl-CoA. Glutaryl-CoA + Enzyme N6-(dihydrolipoyl)lysine <=> CoA + [Dihydrolipoyllysine-residue succinyltransferase] S-glutaryldihydrolipoyllysine (R02571, EC 2.3.1.61). Catalysed by 2-oxoglutarate dehydrogenase E2 component (dihydrolipoamide succinyltransferase): AOC03_06970.
  Enzyme N6-(dihydrolipoyl)lysine => Enzyme N6-(lipoyl)lysine. Enzyme N6-(dihydrolipoyl)lysine + NAD+ <=> Enzyme N6-(lipoyl)lysine + NADH + H+ (R07618, EC 1.8.1.4). Catalysed by dihydrolipoyl dehydrogenase: AOC03_06975, AOC03_10330.
  4-Trimethylammoniobutanal => 4-Trimethylammoniobutanoate. 4-Trimethylammoniobutanal + NAD+ + H2O <=> 4-Trimethylammoniobutanoate + NADH + H+ (R03283, EC 1.2.1.3). Catalysed by aldehyde dehydrogenase (NAD+): AOC03_11820.
